Virion - Flavivirus and Alphavirus - Pollicipes pollicipes (gooseneck barnacle)
KEGG pathway ppoi03264
Organism: Pollicipes pollicipes (gooseneck barnacle) (Eukaryotes > Animals > other Arthropods > Crustaceans)
Derived from the reference map by orthology, which does not show that the pathway is active here.
Class: Genetic Information Processing > Information processing in viruses

## Genes
- Phb1 (119112934): prohibitin 1 [K17080]
